# Chromatin organisation > nucleosome remodeling > SWI/SNF chromatin remodeling complexes > plant-specific components > component LUH

Organism: Elaeis guineensis
Source: MapMan bin assignment (PLAZA 5.0)

Genes assigned to this bin (6):
- p5.00_sc10340_p0001
- p5.00_sc00083_p0086
- p5.00_sc00262_p0008
- p5.00_sc00076_p0071
- p5.00_sc00039_p0045
- p5.00_sc00017_p0300

Identifier: 12.4.1.3.4
Parent bin: Chromatin organisation > nucleosome remodeling > SWI/SNF chromatin remodeling complexes > plant-specific components
